# Riboflavin metabolism - Neisseria meningitidis M01-240355 (serogroup B)
KEGG pathway nms00740
Organism: Neisseria meningitidis M01-240355 (serogroup B) (Prokaryotes > Bacteria > Betaproteobacteria > Neisseria)
Projected from a reference pathway through KEGG orthologs, so not all of it need apply to this organism.
Class: Metabolism > Metabolism of cofactors and vitamins

[Riboflavin biosynthesis, plants and bacteria, GTP => riboflavin/FMN/FAD (module M00125, partly present)]
1) GTP => 2,5-Diamino-6-(5-phospho-D-ribosylamino)pyrimidin-4(3H)-one. GTP + 4 H2O <=> Formate + 2,5-Diamino-6-(5-phospho-D-ribosylamino)pyrimidin-4(3H)-one + 2 Orthophosphate (R00425, EC 3.5.4.25). Catalysed by GTP cyclohydrolase II: NMBM01240355_1173; 3,4-dihydroxy 2-butanone 4-phosphate synthase / GTP cyclohydrolase II: NMBM01240355_1175.
2) 2,5-Diamino-6-(5-phospho-D-ribosylamino)pyrimidin-4(3H)-one => 5-Amino-6-(5'-phosphoribosylamino)uracil. 2,5-Diamino-6-(5-phospho-D-ribosylamino)pyrimidin-4(3H)-one + H2O <=> 5-Amino-6-(5'-phosphoribosylamino)uracil + Ammonia (R03459, EC 3.5.4.26). Catalysed by diaminohydroxyphosphoribosylaminopyrimidine deaminase / 5-amino-6-(5-phosphoribosylamino)uracil reductase: ribD (NMBM01240355_1742).
3) 5-Amino-6-(5'-phosphoribosylamino)uracil => 5-Amino-6-(5'-phospho-D-ribitylamino)uracil. 5-Amino-6-(5'-phospho-D-ribitylamino)uracil + NADP+ <=> 5-Amino-6-(5'-phosphoribosylamino)uracil + NADPH + H+ (R03458, EC 1.1.1.193). Catalysed by diaminohydroxyphosphoribosylaminopyrimidine deaminase / 5-amino-6-(5-phosphoribosylamino)uracil reductase: ribD.
4) 5-Amino-6-(5'-phospho-D-ribitylamino)uracil => 5-Amino-6-(1-D-ribitylamino)uracil. Reaction R07280. No gene is listed for this step.
5) New starting compound: D-Ribulose 5-phosphate => L-3,4-Dihydroxybutan-2-one 4-phosphate. D-Ribulose 5-phosphate <=> L-3,4-Dihydroxybutan-2-one 4-phosphate + Formate (R07281, EC 4.1.99.12). Catalysed by 3,4-dihydroxy 2-butanone 4-phosphate synthase / GTP cyclohydrolase II: NMBM01240355_1175.
6) 5-Amino-6-(1-D-ribitylamino)uracil + L-3,4-Dihydroxybutan-2-one 4-phosphate => 6,7-Dimethyl-8-(D-ribityl)lumazine. 5-Amino-6-(1-D-ribitylamino)uracil + L-3,4-Dihydroxybutan-2-one 4-phosphate <=> 6,7-Dimethyl-8-(D-ribityl)lumazine + 2 H2O + Orthophosphate (R04457, EC 2.5.1.78). Catalysed by 6,7-dimethyl-8-ribityllumazine synthase: ribH (NMBM01240355_0683).
7) 6,7-Dimethyl-8-(D-ribityl)lumazine => Riboflavin. 2 6,7-Dimethyl-8-(D-ribityl)lumazine <=> Riboflavin + 5-Amino-6-(1-D-ribitylamino)uracil (R00066, EC 2.5.1.9). Catalysed by riboflavin synthase: ribE (NMBM01240355_1166).
8) Riboflavin => FMN. ATP + Riboflavin <=> ADP + FMN (R00549, EC 2.7.1.26). Catalysed by riboflavin kinase / FMN adenylyltransferase: ribF (NMBM01240355_1769).
9) FMN => FAD. ATP + FMN <=> Diphosphate + FAD (R00161, EC 2.7.7.2). Catalysed by riboflavin kinase / FMN adenylyltransferase: ribF.

[Further reactions]
  FMN => Reduced FMN. Reduced FMN + NAD+ <=> FMN + NADH + H+ (R05705, EC 1.5.1.36). Catalysed by flavin reductase (NADH): hpaC (NMBM01240355_1776).
  Dimethylallyl phosphate + Reduced FMN => Prenylated FMNH2. Dimethylallyl phosphate + Reduced FMN <=> Prenylated FMNH2 + Orthophosphate (R11225, EC 2.5.1.129). Catalysed by flavin prenyltransferase: NMBM01240355_1873.
  Riboflavin => Reduced riboflavin. Reduced riboflavin + NAD+ <=> Riboflavin + NADH + H+ (R09750, EC 1.5.1.36). Catalysed by flavin reductase (NADH): hpaC.
  FAD => FADH2. FADH2 + NAD+ <=> FAD + NADH + H+ (R09748, EC 1.5.1.36). Catalysed by flavin reductase (NADH): hpaC.
  Dimethylallyl diphosphate => Dimethylallyl phosphate. Dimethylallyl diphosphate + H2O <=> Dimethylallyl phosphate + Orthophosphate (R12896, EC 3.6.1.-). Catalysed by ADP-ribose diphosphatase: NMBM01240355_1034.

[Compounds on the reference map, across all species]
FAD; GTP; FMN; D-Ribulose 5-phosphate; Dimethylallyl diphosphate; Riboflavin; Ribitol; Reduced riboflavin; 5-Amino-6-(5'-phosphoribosylamino)uracil; 2,5-Diamino-6-(5-phospho-D-ribosylamino)pyrimidin-4(3H)-one; FADH2; Prenol; Lumichrome; Reduced FMN; Dimethylbenzimidazole; 6,7-Dimethyl-8-(D-ribityl)lumazine; 5-Amino-6-(5'-phospho-D-ribitylamino)uracil; 5-Amino-6-(1-D-ribitylamino)uracil; 7-Hydroxy-6-methyl-8-ribityllumazine; L-3,4-Dihydroxybutan-2-one 4-phosphate; 2-Amino-5-formylamino-6-(5-phospho-D-ribosylamino)pyrimidin-4(3H)-one; 2,5-Diamino-6-(5-phospho-D-ribitylamino)pyrimidin-4(3H)-one; Dimethylallyl phosphate; Prenylated FMNH2

[Related pathways]
  Pentose phosphate pathway; Pentose and glucuronate interconversions; Purine metabolism; Porphyrin metabolism; Terpenoid backbone biosynthesis
